cyclic electron flow

Organism: Malus domestica
Source: MdomesticaCyc enzyme list, placed on PMN pathways by enzyme name (computationally predicted pathway/genome database)

Identifier: PWY-8270
Pathway class: Electron Transfer Chains; Photosynthesis
Expected taxonomic range: Cyanobacteriota; Dictyochophyceae; Glaucocystophyceae; Chlorarachniophyceae; Raphidophyceae; Eustigmatophyceae; Dinophyceae; Chromerida; Bacillariophyta; Cryptophyta; Haptophyceae; Xanthophyceae; Chlorophyta; Euglenozoa; Rhodophyta; Phaeophyceae; Chrysophyceae; Bacteria; Viridiplantae

Summary (from the reference record of this pathway):
The aerobic photosynthesis pathway generates two main products: proton motive force (which is translated to ATP production by ATP synthase) and NADPH. When the ATP supply drops and the level of NADPH rises, plant chloroplasts and cyanobacteria can shift to an alternative pathway that bypasses photosystem II, called "cyclic electron flow". In this pathway the electrons generated by photosystem I are transferred to ferredoxin, just like they are in regular photosynthesis. However, instead of transferring those electrons to EC 1.18.1.2, which results in NADPH production, the ferredoxin transfers the electrons to the NDH-1 complex, which returns them to the plastoquinone pool. Plastoquinol delivers the elelctrons to EC 7.1.1.6 (known better as the cytochrome b6f complex), which generates proton motive force due to the Q-cycle and transfers the electrons to plastocyanin. Plastocyanin delivers the electron back to photosystem I, closing the cycle. The truncated cycle bypasses NADPH production, but generates ATP due to the proton motive force generated by EC 7.1.1.6.

Steps:
1. hν [cytosol] + a reduced plastocyanin [in] + an oxidized ferredoxin [iron-sulfur] cluster [out] => an oxidized plastocyanin [in] + a reduced ferredoxin [iron-sulfur] cluster [out] (EC 1.97.1.12; RXN-15479)
   enzyme: photosystem I, encoded by MD02G1099400, MD03G1042800, MD03G1150500, MD04G1244400, MD05G1127800, MD05G1259200, MD05G1276100, MD07G1160900, MD10G1238800, MD11G1068500, MD11G1169900, MD11G1234000, MD12G1260300, MD15G1441800, MD17G1209900, MD00G1109700, MD01G1004300, MD01G1089400
   follows step 3
2. 2 reduced ferredoxin [iron-sulfur] cluster [out] + 6 H+ [out] + a plastoquinone => 4 H+ + 2 oxidized ferredoxin [iron-sulfur] cluster [out] + a plastoquinol (EC 7.1.1.10; RXN-22408)
   no enzyme is linked to this step in the database
3. a plastoquinol + 2 oxidized plastocyanin [in] + 2 H+ [out] => a plastoquinone + 4 H+ [in] + 2 reduced plastocyanin [in] (EC 7.1.1.6; PLASTOQUINOL--PLASTOCYANIN-REDUCTASE-RXN)
   enzyme: plastoquinol-plastocyanin reductase, encoded by MD09G1098000, MD09G1098300, MD10G1189200, MD11G1138700, MD16G1017300, MD17G1086300

Genes (24): MD02G1099400, MD03G1042800, MD03G1150500, MD04G1244400, MD05G1127800, MD05G1259200, MD05G1276100, MD07G1160900, MD10G1238800, MD11G1068500, MD11G1169900, MD11G1234000, MD12G1260300, MD15G1441800, MD17G1209900, MD00G1109700, MD01G1004300, MD01G1089400, MD09G1098000, MD09G1098300, MD10G1189200, MD11G1138700, MD16G1017300, MD17G1086300
